# Lipoic acid metabolism - Bordetella hinzii
KEGG pathway bhz00785
Organism: Bordetella hinzii (Prokaryotes > Bacteria > Betaproteobacteria > Bordetella)
The steps and any description are KEGG's general ones. This genome's genes are matched to them by orthology.
Class: Metabolism > Metabolism of cofactors and vitamins

## Pyruvate oxidation, pyruvate => acetyl-CoA (module M00307, complete in this genome)
1) Pyruvate + Thiamin diphosphate => 2-(alpha-Hydroxyethyl)thiamine diphosphate. Pyruvate + Thiamin diphosphate <=> 2-(alpha-Hydroxyethyl)thiamine diphosphate + CO2 (R00014, EC 1.2.4.1). Catalysed by pyruvate dehydrogenase E1 component: aceE_1 (ACR54_02711), aceE_2 (ACR54_03220).
2) 2-(alpha-Hydroxyethyl)thiamine diphosphate + Enzyme N6-(lipoyl)lysine <=> [Dihydrolipoyllysine-residue acetyltransferase] S-acetyldihydrolipoyllysine + Thiamin diphosphate (R03270, EC 1.2.4.1). Catalysed by pyruvate dehydrogenase E1 component: aceE_1, aceE_2.
3) [Dihydrolipoyllysine-residue acetyltransferase] S-acetyldihydrolipoyllysine => Acetyl-CoA + Enzyme N6-(dihydrolipoyl)lysine. Acetyl-CoA + Enzyme N6-(dihydrolipoyl)lysine <=> CoA + [Dihydrolipoyllysine-residue acetyltransferase] S-acetyldihydrolipoyllysine (R02569, EC 2.3.1.12). Catalysed by pyruvate dehydrogenase E2 component (dihydrolipoyllysine-residue acetyltransferase): aceF (ACR54_02710), pdhC_2 (ACR54_03710).
  Alternative to steps 1-3: Pyruvate => Acetyl-CoA. Pyruvate + CoA + NAD+ <=> Acetyl-CoA + CO2 + NADH + H+ (R00209, EC 1.2.1.104). Catalysed by pyruvate dehydrogenase E1 component: aceE_1, aceE_2; dihydrolipoyl dehydrogenase: pdhD (ACR54_02184), lpdA (ACR54_02709), lpd_1 (ACR54_03216), lpd_2 (ACR54_03708); pyruvate dehydrogenase E2 component (dihydrolipoyllysine-residue acetyltransferase): aceF, pdhC_2.
4) Enzyme N6-(dihydrolipoyl)lysine <=> Enzyme N6-(lipoyl)lysine. Enzyme N6-(dihydrolipoyl)lysine + NAD+ <=> Enzyme N6-(lipoyl)lysine + NADH + H+ (R07618, EC 1.8.1.4). Catalysed by dihydrolipoyl dehydrogenase: pdhD, lpdA, lpd_1, lpd_2.

## Lipoic acid biosynthesis, plants and bacteria, octanoyl-ACP => dihydrolipoyl-E2/H (module M00881, complete in this genome)
1) Octanoyl-[acp] => [Lipoyl-carrier protein E2]-N6-octanoyl-L-lysine. Octanoyl-[acp] + Lipoyl-carrier protein E2 <=> [Lipoyl-carrier protein E2]-N6-octanoyl-L-lysine + Acyl-carrier protein (R12427, EC 2.3.1.181). Catalysed by lipoyl(octanoyl) transferase: lipB (ACR54_00160).
2) [Lipoyl-carrier protein E2]-N6-octanoyl-L-lysine => Enzyme N6-(dihydrolipoyl)lysine. [Lipoyl-carrier protein E2]-N6-octanoyl-L-lysine + [Fe-S] cluster scaffold protein carrying a [4Fe-4S]2+ cluster + 2 S-Adenosyl-L-methionine + 2 Reduced [2Fe-2S] ferredoxin + 8 H+ <=> Enzyme N6-(dihydrolipoyl)lysine + [Fe-S] cluster scaffold protein + 2 Hydrogen sulfide + 4 Fe2+ + 2 L-Methionine + 2 5'-Deoxyadenosine + 2 Oxidized [2Fe-2S] ferredoxin (R12423, EC 2.8.1.8). Catalysed by lipoyl synthase: lipA (ACR54_00161).
3) From the substrate of step 1: Octanoyl-[acp] => [Glycine cleavage system H]-N6-octanoyl-L-lysine. Octanoyl-[acp] + Glycine cleavage system H <=> [Glycine cleavage system H]-N6-octanoyl-L-lysine + Acyl-carrier protein (R12428, EC 2.3.1.181). Catalysed by lipoyl(octanoyl) transferase: lipB.
4) [Glycine cleavage system H]-N6-octanoyl-L-lysine => Dihydrolipoylprotein. [Glycine cleavage system H]-N6-octanoyl-L-lysine + [Fe-S] cluster scaffold protein carrying a [4Fe-4S]2+ cluster + 2 S-Adenosyl-L-methionine + 2 Reduced [2Fe-2S] ferredoxin + 8 H+ <=> Dihydrolipoylprotein + [Fe-S] cluster scaffold protein + 2 Hydrogen sulfide + 4 Fe2+ + 2 L-Methionine + 2 5'-Deoxyadenosine + 2 Oxidized [2Fe-2S] ferredoxin (R12424, EC 2.8.1.8). Catalysed by lipoyl synthase: lipA.

## Glycine cleavage system (module M00621, complete in this genome)
1) Glycine + Lipoylprotein <=> [Protein]-S8-aminomethyldihydrolipoyllysine + CO2 (R03425, EC 1.4.4.2). Catalysed by glycine cleavage system P protein (glycine dehydrogenase): gcvP (ACR54_00698).
2) [Protein]-S8-aminomethyldihydrolipoyllysine + Tetrahydrofolate <=> Dihydrolipoylprotein + 5,10-Methylenetetrahydrofolate + Ammonia (R04125, EC 2.1.2.10). Catalysed by glycine cleavage system T protein (aminomethyltransferase): gcvT (ACR54_00696).
3) Dihydrolipoylprotein <=> Lipoylprotein. Dihydrolipoylprotein + NAD+ <=> Lipoylprotein + NADH + H+ (R03815, EC 1.8.1.4). Catalysed by dihydrolipoyl dehydrogenase: pdhD, lpdA, lpd_1, lpd_2.
4) From the substrate of step 2: Glycine + Tetrahydrofolate => Ammonia + 5,10-Methylenetetrahydrofolate. Glycine + Tetrahydrofolate + NAD+ <=> 5,10-Methylenetetrahydrofolate + Ammonia + CO2 + NADH + H+ (R01221, EC 1.4.1.27). Catalysed by glycine cleavage system P protein (glycine dehydrogenase): gcvP; dihydrolipoyl dehydrogenase: pdhD, lpdA, lpd_1, lpd_2; glycine cleavage system T protein (aminomethyltransferase): gcvT; glycine cleavage system H protein: gcvH (ACR54_00697).

## Further reactions
  2-Oxoglutarate + Thiamin diphosphate => 3-Carboxy-1-hydroxypropyl-ThPP. 2-Oxoglutarate + Thiamin diphosphate <=> 3-Carboxy-1-hydroxypropyl-ThPP + CO2 (R00621, EC 1.2.4.2). Catalysed by 2-oxoglutarate dehydrogenase E1 component: sucA (ACR54_03218).
  3-Carboxy-1-hydroxypropyl-ThPP + Enzyme N6-(lipoyl)lysine <=> [Dihydrolipoyllysine-residue succinyltransferase] S-succinyldihydrolipoyllysine + Thiamin diphosphate (R03316, EC 1.2.4.2). Catalysed by 2-oxoglutarate dehydrogenase E1 component: sucA.
  [Dihydrolipoyllysine-residue succinyltransferase] S-glutaryldihydrolipoyllysine => Enzyme N6-(dihydrolipoyl)lysine + Glutaryl-CoA. Glutaryl-CoA + Enzyme N6-(dihydrolipoyl)lysine <=> CoA + [Dihydrolipoyllysine-residue succinyltransferase] S-glutaryldihydrolipoyllysine (R02571, EC 2.3.1.61). Catalysed by 2-oxoglutarate dehydrogenase E2 component (dihydrolipoamide succinyltransferase): sucB (ACR54_03217).
  [Dihydrolipoyllysine-residue succinyltransferase] S-succinyldihydrolipoyllysine => Succinyl-CoA + Enzyme N6-(dihydrolipoyl)lysine. Succinyl-CoA + Enzyme N6-(dihydrolipoyl)lysine <=> CoA + [Dihydrolipoyllysine-residue succinyltransferase] S-succinyldihydrolipoyllysine (R02570, EC 2.3.1.61). Catalysed by 2-oxoglutarate dehydrogenase E2 component (dihydrolipoamide succinyltransferase): sucB.
  (R)-Lipoate => Lipoyl-AMP. ATP + (R)-Lipoate <=> Diphosphate + Lipoyl-AMP (R07770, EC 6.3.1.20). Catalysed by lipoate---protein ligase: lipM (ACR54_00419), lplA (ACR54_02585).
  Octanoic acid => [Lipoyl-carrier protein E2]-N6-octanoyl-L-lysine. ATP + Octanoic acid + Lipoyl-carrier protein E2 <=> [Lipoyl-carrier protein E2]-N6-octanoyl-L-lysine + AMP + Diphosphate (R12429, EC 6.3.1.20). Catalysed by lipoate---protein ligase: lipM, lplA.
  (R)-Lipoate => Lipoylprotein. ATP + (R)-Lipoate + Glycine cleavage system H <=> Lipoylprotein + AMP + Diphosphate (R12433, EC 6.3.1.20). Catalysed by lipoate---protein ligase: lipM, lplA.
  Dihydrolipoate => Dihydrolipoyl-AMP. ATP + Dihydrolipoate <=> Dihydrolipoyl-AMP + Diphosphate (R12434). Catalysed by lipoate---protein ligase: lipM, lplA.
  (R)-Lipoate => Enzyme N6-(lipoyl)lysine. ATP + (R)-Lipoate + Lipoyl-carrier protein E2 <=> Enzyme N6-(lipoyl)lysine + AMP + Diphosphate (R12449, EC 6.3.1.20). Catalysed by lipoate---protein ligase: lipM, lplA.

## Compounds on the reference map, across all species
CO2; Ammonia; Pyruvate; Acetyl-CoA; 2-Oxoglutarate; Glycine; Thiamin diphosphate; Succinyl-CoA; Tetrahydrofolate; 3-Methyl-2-oxobutanoic acid; 5,10-Methylenetetrahydrofolate; 4-Methyl-2-oxopentanoate; 2-Oxoadipate; Glutaryl-CoA; 2-Methylpropanoyl-CoA; (S)-3-Methyl-2-oxopentanoic acid; [Protein]-S8-aminomethyldihydrolipoyllysine; Octanoyl-CoA; Lipoylprotein; Dihydrolipoate; 3-Methylbutanoyl-CoA; Dihydrolipoylprotein; 2-(alpha-Hydroxyethyl)thiamine diphosphate; 3-Carboxy-1-hydroxypropyl-ThPP; Octanoyl-[acp]; [Dihydrolipoyllysine-residue succinyltransferase] S-glutaryldihydrolipoyllysine; Octanoic acid; Enzyme N6-(lipoyl)lysine; Enzyme N6-(dihydrolipoyl)lysine; 3-Methyl-1-hydroxybutyl-ThPP; [Dihydrolipoyllysine-residue (2-methylpropanoyl)transferase] S-(3-methylbutanoyl)dihydrolipoyllysine; 2-Methyl-1-hydroxypropyl-ThPP; [Dihydrolipoyllysine-residue (2-methylpropanoyl)transferase] S-(2-methylpropanoyl)dihydrolipoyllysine; 2-Methyl-1-hydroxybutyl-ThPP; [Dihydrolipoyllysine-residue (2-methylpropanoyl)transferase] S-(2-methylbutanoyl)dihydrolipoyllysine; (S)-2-Methylbutanoyl-CoA; Lipoyl-AMP; (R)-Lipoate; [Dihydrolipoyllysine-residue succinyltransferase] S-succinyldihydrolipoyllysine; [Dihydrolipoyllysine-residue acetyltransferase] S-acetyldihydrolipoyllysine; [Glycine cleavage system H]-N6-octanoyl-L-lysine; [Lipoyl-carrier protein E2]-N6-octanoyl-L-lysine; Dihydrolipoyl-AMP; 4-Carboxy-1-hydroxybutyryl-ThPP

## Modules complete in this genome
  Glycine cleavage system (M00621)
  Pyruvate oxidation, pyruvate => acetyl-CoA (M00307)
  Lipoic acid biosynthesis, plants and bacteria, octanoyl-ACP => dihydrolipoyl-E2/H (M00881)

## Related pathways
  Citrate cycle (TCA cycle); Fatty acid biosynthesis; Glycine, serine and threonine metabolism; Valine, leucine and isoleucine degradation; Lysine degradation; Pyruvate metabolism
